Pentose phosphate pathway in Photobacterium gaetbulicola Gung47

Class: Carbohydrate degradation. Proteins placed by automatic annotation (unreviewed entries).

Sub-pathway: D-ribose 5-phosphate from D-ribulose 5-phosphate (non-oxidative stage)
Step 1 of 1: ribose-5-phosphate isomerase (EC 5.3.1.6). Genes: rpiA (H744_2c0794, A0A0C5W7K5)
  aldehydo-D-ribose 5-phosphate = D-ribulose 5-phosphate [RHEA:14657]

Sub-pathway: D-glyceraldehyde 3-phosphate and beta-D-fructose 6-phosphate from D-ribose 5-phosphate and D-xylulose 5-phosphate (non-oxidative stage)
Step 2 of 3: transaldolase (EC 2.2.1.2). Genes: tal (H744_1c0089, A0A0C5WIX8)
  D-sedoheptulose 7-phosphate + D-glyceraldehyde 3-phosphate = D-erythrose 4-phosphate + beta-D-fructose 6-phosphate [RHEA:17053]

Sub-pathway: D-ribulose 5-phosphate from D-glucose 6-phosphate (oxidative stage)
Step 1 of 3: glucose-6-phosphate dehydrogenase (NADP(+)) (EC 1.1.1.49); glucose-6-phosphate dehydrogenase [NAD(P)(+)] (EC 1.1.1.363). Genes: zwf (H744_2c1672, A0A0C5WZ86)
  D-glucose 6-phosphate + NADP(+) = 6-phospho-D-glucono-1,5-lactone + NADPH + H(+) [RHEA:15841]
Step 2 of 3: 6-phosphogluconolactonase (EC 3.1.1.31). Genes: pgl (H744_2c1673, A0A0C5W9W9)
  6-phospho-D-glucono-1,5-lactone + H2O = 6-phospho-D-gluconate + H(+) [RHEA:12556]
Step 3 of 3: phosphogluconate dehydrogenase (NADP(+)-dependent, decarboxylating) (EC 1.1.1.44). Genes: H744_2c1674 (A0A0C5WPT8)
  6-phospho-D-gluconate + NADP(+) = D-ribulose 5-phosphate + CO2 + NADPH [RHEA:10116]
